Protoheme biosynthesis in Commensalibacter melissae

Class: Porphyrin-containing compound metabolism. Proteins placed by automatic annotation (unreviewed entries).

Sub-pathway: protoheme from protoporphyrin-IX
Step 1 of 1: protoporphyrin ferrochelatase (EC 4.98.1.1); coproporphyrin ferrochelatase (EC 4.99.1.9). Genes: hemH (DK869_03675, A0A318MWL2)
  heme b + 2 H(+) = protoporphyrin IX + Fe(2+) [RHEA:22584]
  Fe-coproporphyrin III + 2 H(+) = coproporphyrin III + Fe(2+) [RHEA:49572]
